MapMan bin: Cellular respiration > glycolysis > cytosolic glycolysis > triose-phosphate isomerase
Species: Erigeron canadensis
Database: MapMan bin assignment (PLAZA 5.0)
Identifier: 2.1.1.3
Parent bin: Cellular respiration > glycolysis > cytosolic glycolysis

Genes assigned to this bin (2):
- ECA233G0317
- ECA238G1873
